Strigolactone signaling

Organism: Phoenix dactylifera
Source: Plant Reactome R-PDA-5654828; GO: response to strigolactone (GO:1902347)

Inferred computationally, by protein orthology, from the curated rice pathway; names of forms and residue numbers follow that pathway's proteins.

Part of: Hormone signaling, transport, and metabolism; Shoot gravitropism: development, growth, and architecture of shoot in response to gravity
Child pathways:
- Strigolactone biosynthesis

Steps (the source gives no order; links and order are inferred where one step's product is used by another):

Step 1. DWARF3 (D3) [nucleoplasm]->D53/D3 complex [nucleoplasm]
Reaction: Homologues of DWARF3 (D3) + Homologues of DWARF53 (D53) => D53/D3 complex
Takes place in: nucleoplasm
Where:
  Homologues of DWARF3 (D3) = any of PDK_30s1086611g001, PDK_30s990811g002, PDK_30s1151821g002
  Homologues of DWARF53 (D53) = any of PDK_30s683351g008, PDK_30s1162251g002
  D53/D3 complex = complex of Homologues of DWARF3 (D3), Homologues of DWARF53 (D53)
Follows, from another pathway: Expression of DWARF3 (in Strigolactone-mediated axillary bud dormancy and suppression of tillering)
Followed by: step 2

Step 2. Formation of D53 repressor complex
Reaction: D53/D3 complex + Homologues of TPL/TPR2 => D3/D53/TPR:TPL complex
Takes place in: nucleoplasm
Where:
  Homologues of TPL/TPR2 = any of PDK_30s702051g001, PDK_30s992011g001, PDK_30s682631g002, PDK_30s654481g004, PDK_30s700461g002, PDK_30s1164071g003
  D3/D53/TPR:TPL complex = complex of Homologues of TPL/TPR2, D53/D3 complex

Step 3. proteosome mediated degradation of D53
Reaction: D53/Ubiquitination complex => proteosome mediated degraded D53
Takes place in: nucleoplasm
Where:
  D53/Ubiquitination complex = complex of Homologues of DWARF3 (D3), Homologues of DWARF53 (D53), Ubiquitination complex, E2
  E2 = any of PDK_30s65509158g001, Homologues of E2 like
  Homologues of E2 like = any of PDK_30s808451g003, PDK_30s787431g004, PDK_30s790671g003, PDK_30s960261g003, PDK_30s714681g007

Step 4. Transcription of IPA1
Outputs: PDK_30s756061g001
Takes place in: nucleoplasm
Inhibitors (-): Homologues of DWARF53 (D53)

Members (sub-pathways included) (25): PDK_30s1039991g001, PDK_30s1086611g001, PDK_30s1139261g002, PDK_30s1151821g002, PDK_30s1160631g001, PDK_30s1162251g002, PDK_30s1164071g003, PDK_30s654481g004, PDK_30s65509158g001, PDK_30s679171g004, PDK_30s682631g002, PDK_30s683351g008, PDK_30s700461g002, PDK_30s702051g001, PDK_30s714681g007, PDK_30s756061g001, PDK_30s787431g004, PDK_30s790671g003, PDK_30s808451g003, PDK_30s835161g001, PDK_30s842501g001, PDK_30s851811g001, PDK_30s960261g003, PDK_30s990811g002, PDK_30s992011g001